Organism: Homo sapiens

Components:
BACE1 (Beta-secretase 1, UniProt P56817)
NMS (Neuromedin-S, UniProt Q5H8A3)

hu.MAP: huMAP3_01589.1
Evidence: machine learning method evidence used in automatic assertion (ECO:0008004)

Complex: Predicted complex BACE1-NMS
Complex Portal accession: CPX-13426